Hypusinylation

Organism: Rattus norvegicus
Source: Reactome R-RNO-204626; GO: peptidyl-hypusine biosynthetic process (GO:0008612)

Inferred computationally, by protein orthology, from the curated human pathway; names of forms and residue numbers follow that pathway's proteins.

PMID: 16452303

Parent pathway: Gamma carboxylation, hypusinylation, hydroxylation, and arylsulfatase activation

Steps, following the curated links (steps without a link are placed after those that make their inputs):

Reaction 1: EIF5A + spermidine <=> EIF5A(Dhp) + 1,3-diaminopropane
Inputs: EIF5A + NAD + SPM
Outputs: EIF5A(Dhp) + 1,3-diaminopropane + H+ + NADH
Compartment: cytosol
Enzyme or catalyst: DHPS tetramer, deoxyhypusine synthase activity (EC 2.5.1.46)
Where:
  EIF5A = any of EIF5A, EIF5A2
  SPM = spermidine(3+)
  EIF5A(Dhp) = any of Dhp-K50-EIF5A, Dhp-K50-EIF5A2
  Dhp-K50-EIF5A: with L-deoxyhypusine at 50
  Dhp-K50-EIF5A2: with L-deoxyhypusine at 50
  1,3-diaminopropane = trimethylenediamine
  DHPS tetramer = complex of 4 DHPS
PMID: 9188485, 7673224, 16452303, 14622290
Followed by: step 3

Reaction 2: EIF5A(Dhp) + 1,3-diaminopropane <=> EIF5A + spermidine
Inputs: EIF5A(Dhp) + 1,3-diaminopropane + H+ + NADH
Outputs: EIF5A + NAD + SPM
Compartment: cytosol
Enzyme or catalyst: DHPS tetramer, deoxyhypusine synthase activity (EC 2.5.1.46)
PMID: 12788913, 16452303

Reaction 3: EIF5A(Dhp) + O2 => EIF5A(Hyp)
Inputs: O2 + EIF5A(Dhp) + H+ + NADH
Outputs: EIF5A(Hyp) + NAD + H2O
Compartment: cytosol
Enzyme or catalyst: DOHH:Fe++, deoxyhypusine monooxygenase activity (EC 1.14.99.29)
Where:
  EIF5A(Hyp) = any of Hyp-K50-EIF5A2, Hyp-K50-EIF5A
  Hyp-K50-EIF5A2: with hypusine at 50
  Hyp-K50-EIF5A: with hypusine at 50
  DOHH:Fe++ = complex of 2 Fe2+, DOHH
PMID: 17213197, 16533814, 14622290

Members (4): Dhps, Dohh, Eif5a, Eif5a2